# MAPK signaling pathway - Otolemur garnettii (small-eared galago)
KEGG pathway oga04010
Organism: Otolemur garnettii (small-eared galago) (Eukaryotes > Animals > Mammals > Primates)
The steps and any description are KEGG's general ones. This genome's genes are matched to them by orthology.
Class: Environmental Information Processing > Signal transduction

The mitogen-activated protein kinase (MAPK) cascade is a highly conserved module that is involved in various cellular functions, including cell proliferation, differentiation and migration. Mammals express at least four distinctly regulated groups of MAPKs, extracellular signal-related kinases (ERK)-1/2, Jun amino-terminal kinases (JNK1/2/3), p38 proteins (p38alpha/beta/gamma/delta) and ERK5, that are activated by specific MAPKKs: MEK1/2 for ERK1/2, MKK3/6 for the p38, MKK4/7 (JNKK1/2) for the JNKs, and MEK5 for ERK5. Each MAPKK, however, can be activated by more than one MAPKKK, increasing the complexity and diversity of MAPK signalling. Presumably each MAPKKK confers responsiveness to distinct stimuli. For example, activation of ERK1/2 by growth factors depends on the MAPKKK c-Raf, but other MAPKKKs may activate ERK1/2 in response to pro-inflammatory stimuli.

## Interactions and regulation (reference wiring, genes placed by orthology)
  3',5'-Cyclic AMP activates RAPGEF2 and PRKACA/PRKACB.
  RAPGEF2 activates HRAS group (HRAS, KRAS, NRAS, RRAS, RRAS2, MRAS).
  HRAS group activates BRAF, RAF1 and ARAF.
  HRAS group is linked to MAP3K1 (relation type not given).
  ARAF activates MAP2K1 and MAP2K2 by phosphorylation.
  MAP2K2 phosphorylates MAPK1/MAPK3.
  MAPK1/MAPK3 binds LAMTOR3.
  MAPK1/MAPK3 phosphorylates MAPT, STMN1, PLA2G4A group (PLA2G4A, PLA2G4D, PLA2G4F, PLA2G4E), MKNK1/MKNK2, RPS6KA6 group (RPS6KA6, RPS6KA1, RPS6KA3, RPS6KA2), ELK1, ELK4 and the complex of MYC + MAX.
  LAMTOR3 binds MAP2K1 and MAP2K2.
  MAP2K1 phosphorylates MAPK1/MAPK3.
  RPS6KA6 group phosphorylates ATF4.
  MKNK1/MKNK2 phosphorylates ATF4.
  RAF1 phosphorylates MAP2K1 and MAP2K2.
  BRAF phosphorylates MAP2K1 and MAP2K2.
  MAP3K1 phosphorylates CHUK/IKBKB/IKBKG, MAP2K4, MAP2K1 and MAP2K2.
  CHUK/IKBKB/IKBKG acts indirectly on NFKB1 group (NFKB1, NFKB2, RELA, RELB).
  MAP2K4 binds MAPK8IP3, CRK/CRKL, FLNA and ARRB1/ARRB2.
  MAP2K4 phosphorylates MAPK9/MAPK8/MAPK10.
  MAPK8IP3 binds MAP3K1.
  MAPK9/MAPK8/MAPK10 binds MAPK8IP3 and CRK/CRKL.
  MAPK9/MAPK8/MAPK10 phosphorylates JUN/FOS, JUND, ELK1 and TP53.
  MAPK9/MAPK8/MAPK10 inhibits NFATC1 and NFATC3 by phosphorylation.
  PRKACA/PRKACB phosphorylates RAP1A/RAP1B/100941765 [RAP1B].
  RAP1A/RAP1B/100941765 [RAP1B] activates BRAF.
  Diacylglycerol activates PRKCA/PRKCB/PRKCG and PRKACA/PRKACB.
  PRKCA/PRKCB/PRKCG phosphorylates HRAS group and RAF1.
  CACNA1A group (CACNA1A, CACNA1B, CACNA1C, CACNA1D, CACNA1E, CACNA1F, CACNA1G, CACNA1H, CACNA1I, CACNA1S, CACNA2D1, CACNA2D2, CACNA2D3, CACNA2D4, CACNB1, CACNB2, CACNB3, CACNB4, CACNG1, CACNG2, CACNG3, CACNG4, CACNG5, CACNG6, CACNG7, CACNG8) is linked to RASGRF1/RASGRF2 and RASGRP1 group (RASGRP1, RASGRP2, RASGRP3, RASGRP4) via Calcium cation.
  RASGRP1 group activates HRAS group.
  RASGRF1/RASGRF2 activates HRAS group.
  EGF group (EGF, TGFA, EREG, AREG, FGF1, FGF2, FGF6, FGF9, FGF20, FGF4, FGF10, FGF16, FGF3, FGF22, FGF5, FGF17, FGF18, FGF7, FGF8, FGF19, FGF21, FGF23, NGF, BDNF, NTF3, NTF4, INS, IGF1, IGF2, PDGFA, PDGFB, PDGFD, PDGFC, CSF1, KITLG, FLT3LG, VEGFA, VEGFB, VEGFC, VEGFD, HGF, ANGPT1, ANGPT2, ANGPT4, EFNA2, EFNA3, EFNA5, EFNA1, EFNA4, GDNF, NRTN, ARTN, PSPN) activates EGFR group (EGFR, ERBB2, ERBB3, ERBB4, FGFR1, FGFR2, FGFR3, FGFR4, NGFR, NTRK1, NTRK2, INSR, IGF1R, PDGFRA, PDGFRB, CSF1R, KIT, FLT3, FLT1, FLT4, KDR, MET, TEK, EPHA2, RET).
  GNA12/GNG12/GNG14 activates RASA2.
  RASA2 inhibits HRAS group.
  SOS1/SOS2 binds GRB2.
  SOS1/SOS2 activates HRAS group.
  GRB2 binds EGFR group.
  NF1 inhibits HRAS group.
  RASA1 inhibits HRAS group.
  PTPRR group (PTPRR, PTPN5, PTPN7, DUSP3) inhibits MAPK1/MAPK3 by dephosphorylation.
  DUSP1 group (DUSP1, DUSP8, DUSP4, DUSP16, DUSP2, DUSP5, DUSP7, DUSP6, DUSP9, DUSP10) inhibits MAPK1/MAPK3 by dephosphorylation.
  HSPA6 group (HSPA6, HSPA8, HSPA1L, 100945458 [HSPA1_6_8], 100946722 [HSPA1_6_8]) inhibits MAPK9/MAPK8/MAPK10.
  PPP3CC group (PPP3CC, PPP3CA, PPP3CB, PPP3R2, PPP3R1) dephosphorylates NFATC1 and NFATC3.
  The complex of SRF + ELK4 + ELK1 induces expression of FOS.
  SRF binds ELK1 and ELK4.
  RAC1 group (RAC1, CDC42, RAC2, RAC3, 100947706 [CDC42]) activates MAP3K1 and PAK1/PAK2.
  PAK1/PAK2 phosphorylates MAP3K2/MAP3K3.
  MAP4K4 phosphorylates MAP3K1.
  MAP4K3 phosphorylates MAP3K1.
  MAP3K9/MAP3K10/MAP3K21 phosphorylates MAP2K7.
  MAP2K7 binds MAPK8IP3.
  MAP2K7 phosphorylates MAPK9/MAPK8/MAPK10.
  MAP3K8 phosphorylates MAP3K14, CHUK/IKBKB/IKBKG, MAP2K1 and MAP2K2.
  MAP3K14 acts indirectly on NFKB1 group.
  MAP3K14 phosphorylates CHUK/IKBKB/IKBKG.
  PPM1A inhibits MAP2K3, MAP2K6, MAP2K7 and MAP2K4 by dephosphorylation.
  MAP2K6 phosphorylates MAPK14 group (MAPK14, MAPK13, MAPK11, MAPK12).
  MAPK14 group phosphorylates ATF2, ELK1, TP53, ELK4, DDIT3, MAX, MEF2C, MAPKAPK5, MAPKAPK2/MAPKAPK3, RPS6KA5/RPS6KA4 and CDC25B.
  RPS6KA5/RPS6KA4 phosphorylates ATF4.
  MAPKAPK2/MAPKAPK3 phosphorylates HSPB1 and ATF4.
  MAPKAPK5 phosphorylates HSPB1.
  MAP2K3 phosphorylates MAPK14 group.
  MAPK8IP1/MAPK8IP2 binds MAPK9/MAPK8/MAPK10, MAP2K7, MAP3K11 and MAP4K1.
  MAP4K1 phosphorylates MAP3K11.
  MAP3K11 binds MAPK8IP3.
  MAP3K11 phosphorylates MAP2K7.
  DUSP8 group (DUSP8, DUSP4, DUSP16, DUSP2, DUSP5, DUSP7, DUSP9, DUSP10) inhibits MAPK9/MAPK8/MAPK10 and MAPK14 group by dephosphorylation.
  MECOM inhibits MAPK9/MAPK8/MAPK10.
  TNF activates TNFRSF1A.
  TNFRSF1A is linked to TRADD (relation type not given).
  TRADD activates TRAF2.
  TRADD indirectly activates CASP3.
  CASP3 activates STK4/STK3, PAK1/PAK2 and MAP3K1.
  TRAF2 activates MAP4K2, MAP3K5, MAP3K1 and TAB1.
  TAB1 activates MAP3K7.
  MAP3K7 phosphorylates MAP3K14, CHUK/IKBKB/IKBKG, MAP2K3, MAP2K6 and NLK.
  MAP3K5 phosphorylates MAP2K3 and MAP2K6.
  IL1A/IL1B activates IL1R1/IL1RAP.
  IL1R1/IL1RAP activates MYD88.
  MYD88 activates IRAK1/IRAK4.
  IRAK1/IRAK4 indirectly activates TRAF6.
  TRAF6 binds TAB1.
  FASLG activates FAS.
  FAS activates DAXX.
  DAXX activates MAP3K5.
  TGFB1/TGFB2/TGFB3 activates TGFBR2/TGFBR1.
  TGFBR2/TGFBR1 activates DAXX.
  Lipopolysaccharide activates CD14.
  CD14 acts indirectly on TAB1.
  MAP3K12/MAP3K13 phosphorylates MAP2K7.
  MAP3K20 phosphorylates MAP2K7.
  MAP3K6 phosphorylates MAP2K3 and MAP2K6.
  AKT2/AKT3/AKT1 inhibits MAP3K5 and MAP2K4 by phosphorylation.
  PTPRR group inhibits MAPK9/MAPK8/MAPK10 and MAPK14 group by dephosphorylation.
  GADD45B/GADD45A/GADD45G activates MAP3K4.
  MAP3K4 activates MAP2K3 and MAP2K6 by phosphorylation.
  TAB2 binds TRAF6.
  TAB2 activates MAP3K7.
  ECSIT binds TRAF6.
  TAOK2/TAOK1/TAOK3 activates MAP2K3 and MAP2K6 by phosphorylation.
  PPM1B inhibits MAP3K7 by dephosphorylation.
  PPP5C inhibits MAP3K5 by dephosphorylation.
  MAP2K5 phosphorylates MAPK7.
  MAPK7 phosphorylates NR4A1.

## Genes
  CACNA1A (100940437): voltage-dependent P/Q-type calcium channel subunit alpha-1A isoform X1 [K04344]
  CACNA1B (100957337): voltage-dependent N-type calcium channel subunit alpha-1B [K04849]
  CACNA1C (100964267): voltage-dependent L-type calcium channel subunit alpha-1C [K04850]
  CACNA1D (100953767): voltage-dependent L-type calcium channel subunit alpha-1D isoform X2 [K04851]
  CACNA1E (100955943): voltage-dependent R-type calcium channel subunit alpha-1E [K04852]
  CACNA1F (100962519): voltage-dependent L-type calcium channel subunit alpha-1F isoform X1 [K04853]
  CACNA1G (100955208): voltage-dependent T-type calcium channel subunit alpha-1G isoform X15 [K04854]
  CACNA1H (100946834): voltage-dependent T-type calcium channel subunit alpha-1H [K04855]
  CACNA1I (100966936): voltage-dependent T-type calcium channel subunit alpha-1I [K04856]
  CACNA1S (100962683): LOW QUALITY PROTEIN: voltage-dependent L-type calcium channel subunit alpha-1S [K04857]
  CACNA2D1 (100963985): voltage-dependent calcium channel subunit alpha-2/delta-1 isoform X1 [K04858]
  CACNA2D2 (100965256): voltage-dependent calcium channel subunit alpha-2/delta-2 isoform X1 [K04859]
  CACNA2D3 (100962617): voltage-dependent calcium channel subunit alpha-2/delta-3 [K04860]
  CACNA2D4 (100964583): voltage-dependent calcium channel subunit alpha-2/delta-4 [K04861]
  CACNB1 (100958249): voltage-dependent L-type calcium channel subunit beta-1 isoform X2 [K04862]
  CACNB2 (100947015): voltage-dependent L-type calcium channel subunit beta-2 isoform X9 [K04863]
  CACNB3 (100941047): voltage-dependent L-type calcium channel subunit beta-3 isoform X1 [K04864]
  CACNB4 (100948836): voltage-dependent L-type calcium channel subunit beta-4 isoform X1 [K04865]
  CACNG1 (100966020): voltage-dependent calcium channel gamma-1 subunit [K04866]
  CACNG2 (100961483): voltage-dependent calcium channel gamma-2 subunit [K04867]
  CACNG3 (100944112): voltage-dependent calcium channel gamma-3 subunit [K04868]
  CACNG4 (100965924): voltage-dependent calcium channel gamma-4 subunit [K04869]
  CACNG5 (100965703): voltage-dependent calcium channel gamma-5 subunit [K04870]
  CACNG6 (100956248): voltage-dependent calcium channel gamma-6 subunit isoform X1 [K04871]
  CACNG7 (100956561): voltage-dependent calcium channel gamma-7 subunit [K04872]
  CACNG8 (100967155): voltage-dependent calcium channel gamma-8 subunit [K04873]
  PRKACA (100964083): cAMP-dependent protein kinase catalytic subunit alpha isoform X1 [K04345; EC 2.7.11.11]
  PRKACB (100966533): cAMP-dependent protein kinase catalytic subunit beta isoform X1 [K04345; EC 2.7.11.11]
  PRKCA (100965377): protein kinase C alpha type [K02677; EC 2.7.11.13]
  PRKCB (100943579): protein kinase C beta type isoform X2 [K19662; EC 2.7.11.13]
  PRKCG (100956877): protein kinase C gamma type isoform X2 [K19663; EC 2.7.11.13]
  GNA12 (100956403): guanine nucleotide-binding protein subunit alpha-12 [K04346]
  GNG12 (100950477): guanine nucleotide-binding protein G(I)/G(S)/G(O) subunit gamma-12 [K04347]
  GNG14 (111727847): LOW QUALITY PROTEIN: putative guanine nucleotide-binding protein G(I)/G(S)/G(O) subunit gamma-14 [K04347]
  PPP3CC (100961754): serine/threonine-protein phosphatase 2B catalytic subunit gamma isoform isoform X1 [K04348; EC 3.1.3.16]
  PPP3CA (100961025): serine/threonine-protein phosphatase 2B catalytic subunit alpha isoform [K04348; EC 3.1.3.16]
  PPP3CB (100945846): serine/threonine-protein phosphatase 2B catalytic subunit beta isoform isoform X2 [K04348; EC 3.1.3.16]
  PPP3R2 (105886540): calcineurin subunit B type 2 [K06268]
  PPP3R1 (105887331): calcineurin subunit B type 1 [K06268]
  RASGRF1 (100946682): ras-specific guanine nucleotide-releasing factor 1 [K04349]
  RASGRF2 (100951960): ras-specific guanine nucleotide-releasing factor 2 isoform X2 [K12326]
  RASGRP1 (100948727): RAS guanyl-releasing protein 1 isoform X1 [K04350]
  RASGRP2 (100942339): RAS guanyl-releasing protein 2 isoform X2 [K12361]
  RASGRP3 (100955151): ras guanyl-releasing protein 3 [K12362]
  RASGRP4 (100961453): RAS guanyl-releasing protein 4 [K12363]
  RAPGEF2 (100941053): rap guanine nucleotide exchange factor 2 isoform X12 [K08018]
  NF1 (100948333): neurofibromin isoform X1 [K08052]
  RASA1 (100956457): ras GTPase-activating protein 1 [K04352]
  RASA2 (100946726): ras GTPase-activating protein 2 isoform X2 [K08053]
  RAP1A (100962069): ras-related protein Rap-1A [K04353]
  RAP1B (100959791): ras-related protein Rap-1b [K07836]
  100941765: ras-related protein Rap-1b-like protein [K07836]
  EGF (100959686): pro-epidermal growth factor [K04357]
  TGFA (100959235): protransforming growth factor alpha isoform X2 [K08774]
  EREG (100949887): proepiregulin [K09784]
  AREG (100952184): amphiregulin [K09782]
  FGF1 (100966077): fibroblast growth factor 1 [K18496]
  FGF2 (100942631): fibroblast growth factor 2 [K18497]
  FGF6 (100961245): fibroblast growth factor 6 [K04358]
  FGF9 (100962391): fibroblast growth factor 9 [K04358]
  FGF20 (100964809): fibroblast growth factor 20 [K04358]
  FGF4 (100958629): fibroblast growth factor 4 [K04358]
  FGF10 (100954515): fibroblast growth factor 10 [K04358]
  FGF16 (100953298): fibroblast growth factor 16 [K04358]
  FGF3 (100960938): fibroblast growth factor 3 [K04358]
  FGF22 (100958585): fibroblast growth factor 22 [K04358]
  FGF5 (100942388): fibroblast growth factor 5 [K04358]
  FGF17 (100945380): fibroblast growth factor 17 isoform X1 [K04358]
  FGF18 (100948029): fibroblast growth factor 18 [K04358]
  FGF7 (100947419): fibroblast growth factor 7 [K04358]
  FGF8 (100940920): fibroblast growth factor 8 isoform X4 [K04358]
  FGF19 (100961253): fibroblast growth factor 19 [K22603]
  FGF21 (100947735): fibroblast growth factor 21 [K22429]
  FGF23 (100958098): fibroblast growth factor 23 [K22428]
  NGF (100946218): beta-nerve growth factor [K02582]
  BDNF (100958946): brain-derived neurotrophic factor isoform X2 [K04355]
  NTF3 (100958737): neurotrophin-3 [K04356]
  NTF4 (100955816): neurotrophin-4 [K12457]
  INS (100958310): insulin isoform X1 [K04526]
  IGF1 (100951094): insulin-like growth factor I isoform X1 [K05459]
  IGF2 (100958631): insulin-like growth factor II isoform X3 [K13769]
  PDGFA (100944643): platelet-derived growth factor subunit A isoform X1 [K04359]
  PDGFB (100943395): platelet-derived growth factor subunit B [K17386]
  PDGFD (100962660): platelet-derived growth factor D [K05450]
  PDGFC (100964580): platelet-derived growth factor C [K05450]
  CSF1 (100942777): macrophage colony-stimulating factor 1 [K05453]
  KITLG (100949514): kit ligand isoform X1 [K05461]
  FLT3LG (100943945): fms-related tyrosine kinase 3 ligand [K05454]
  VEGFA (100960272): vascular endothelial growth factor A [K05448]
  VEGFB (100965129): vascular endothelial growth factor B isoform X1 [K16858]
  VEGFC (100967099): vascular endothelial growth factor C [K05449]
  VEGFD (100951253): vascular endothelial growth factor D [K05449]
  HGF (100963467): hepatocyte growth factor isoform X2 [K05460]
  ANGPT1 (100950768): angiopoietin-1 isoform X2 [K05465]
  ANGPT2 (100953177): angiopoietin-2 isoform X2 [K05466]
  ANGPT4 (100957394): angiopoietin-4 [K05467]
  EFNA2 (100966977): ephrin-A2 [K05462]
  EFNA3 (100962075): ephrin-A3 [K05462]
  EFNA5 (100955006): ephrin-A5 isoform X1 [K05462]
  EFNA1 (100961557): ephrin-A1 [K05462]
  EFNA4 (100962590): ephrin-A4 isoform X2 [K05462]
  GDNF (100944309): glial cell line-derived neurotrophic factor isoform X5 [K05452]
  NRTN (100940330): neurturin [K25414]
  ARTN (100946581): artemin [K25415]
  PSPN (100943372): persephin [K25416]
  EGFR (100950302): epidermal growth factor receptor isoform X1 [K04361; EC 2.7.10.1]
  ERBB2 (100953964): receptor tyrosine-protein kinase erbB-2 [K05083; EC 2.7.10.1]
  ERBB3 (100966253): receptor tyrosine-protein kinase erbB-3 [K05084; EC 2.7.10.1]
  ERBB4 (100950688): receptor tyrosine-protein kinase erbB-4 [K05085; EC 2.7.10.1]
  FGFR1 (100960708): fibroblast growth factor receptor 1 isoform X1 [K04362; EC 2.7.10.1]
  FGFR2 (100952813): fibroblast growth factor receptor 2 isoform X1 [K05093; EC 2.7.10.1]
  FGFR3 (100962219): fibroblast growth factor receptor 3 [K05094; EC 2.7.10.1]
  FGFR4 (100957667): fibroblast growth factor receptor 4 isoform X4 [K05095; EC 2.7.10.1]
  NGFR (100948280): tumor necrosis factor receptor superfamily member 16 isoform X2 [K02583]
  NTRK1 (100940422): high affinity nerve growth factor receptor isoform X2 [K03176; EC 2.7.10.1]
  NTRK2 (100956865): BDNF/NT-3 growth factors receptor isoform X1 [K04360; EC 2.7.10.1]
  INSR (100962237): insulin receptor isoform X3 [K04527; EC 2.7.10.1]
  IGF1R (100944394): insulin-like growth factor 1 receptor isoform X1 [K05087; EC 2.7.10.1]
  PDGFRA (100961338): platelet-derived growth factor receptor alpha [K04363; EC 2.7.10.1]
  PDGFRB (100951606): platelet-derived growth factor receptor beta isoform X1 [K05089; EC 2.7.10.1]
  CSF1R (100952454): macrophage colony-stimulating factor 1 receptor [K05090; EC 2.7.10.1]
  KIT (100961872): mast/stem cell growth factor receptor Kit isoform X1 [K05091; EC 2.7.10.1]
  FLT3 (100947062): receptor-type tyrosine-protein kinase FLT3 isoform X1 [K05092; EC 2.7.10.1]
  FLT1 (100946241): vascular endothelial growth factor receptor 1 [K05096; EC 2.7.10.1]
  FLT4 (100941807): vascular endothelial growth factor receptor 3 isoform X1 [K05097; EC 2.7.10.1]
  KDR (100944640): vascular endothelial growth factor receptor 2 [K05098; EC 2.7.10.1]
  MET (100948196): hepatocyte growth factor receptor isoform X1 [K05099; EC 2.7.10.1]
  TEK (100966523): LOW QUALITY PROTEIN: angiopoietin-1 receptor [K05121; EC 2.7.10.1]
  EPHA2 (100941938): ephrin type-A receptor 2 isoform X2 [K05103; EC 2.7.10.1]
  RET (100942216): proto-oncogene tyrosine-protein kinase receptor Ret [K05126; EC 2.7.10.1]
  GRB2 (100948701): growth factor receptor-bound protein 2 [K04364]
  SOS1 (100958517): son of sevenless homolog 1 isoform X1 [K03099]
  SOS2 (100943020): son of sevenless homolog 2 [K03099]
  HRAS (100951644): GTPase HRas isoform X1 [K02833]
  KRAS (100953050): GTPase KRas isoform X3 [K07827]
  NRAS (100949583): GTPase NRas isoform X1 [K07828]
  RRAS (100948262): ras-related protein R-Ras [K07829]
  RRAS2 (100958945): ras-related protein R-Ras2 [K07830]
  MRAS (100967191): ras-related protein M-Ras [K07831]
  ARAF (100947929): serine/threonine-protein kinase A-Raf [K08845; EC 2.7.11.1]
  BRAF (100955336): serine/threonine-protein kinase B-raf isoform X1 [K04365; EC 2.7.11.1]
  RAF1 (100941062): RAF proto-oncogene serine/threonine-protein kinase isoform X1 [K04366; EC 2.7.11.1]
  MAP2K1 (100959926): dual specificity mitogen-activated protein kinase kinase 1 [K04368; EC 2.7.12.2]
  MAP2K2 (100956072): dual specificity mitogen-activated protein kinase kinase 2 isoform X2 [K04369; EC 2.7.12.2]
  LAMTOR3 (100959575): ragulator complex protein LAMTOR3 [K04370]
  MAPK1 (100951533): mitogen-activated protein kinase 1 [K04371; EC 2.7.11.24]
  MAPK3 (100957343): mitogen-activated protein kinase 3 [K04371; EC 2.7.11.24]
  MKNK1 (100955096): MAP kinase-interacting serine/threonine-protein kinase 1 isoform X1 [K04372; EC 2.7.11.1]
  MKNK2 (100942287): MAP kinase-interacting serine/threonine-protein kinase 2 isoform X2 [K04372; EC 2.7.11.1]
  RPS6KA6 (100950673): LOW QUALITY PROTEIN: ribosomal protein S6 kinase alpha-6 [K04373; EC 2.7.11.1]
  RPS6KA1 (100945202): ribosomal protein S6 kinase alpha-1 isoform X3 [K04373; EC 2.7.11.1]
  RPS6KA3 (100963421): ribosomal protein S6 kinase alpha-3 isoform X5 [K04373; EC 2.7.11.1]
  RPS6KA2 (100946311): ribosomal protein S6 kinase alpha-2 [K04373; EC 2.7.11.1]
  ATF4 (100940993): cyclic AMP-dependent transcription factor ATF-4 [K04374]
  ELK1 (100949181): ETS domain-containing protein Elk-1 isoform X2 [K04375]
  ELK4 (100946001): ETS domain-containing protein Elk-4 [K04376]
  MYC (100952981): myc proto-oncogene protein [K04377]
  SRF (100952723): serum response factor [K04378]
  FOS (100953435): proto-oncogene c-Fos [K04379]
  MAPT (100951532): microtubule-associated protein tau isoform X2 [K04380]
  STMN1 (100966404): stathmin isoform X1 [K04381]
  PLA2G4A (100943950): cytosolic phospholipase A2 [K16342; EC 3.1.1.4]
  PLA2G4D (105887148): cytosolic phospholipase A2 delta [K16342; EC 3.1.1.4]
  PLA2G4F (100965730): cytosolic phospholipase A2 zeta [K16342; EC 3.1.1.4]
  PLA2G4E (100963523): cytosolic phospholipase A2 epsilon [K16342; EC 3.1.1.4]
  TNF (100963613): tumor necrosis factor [K03156]
  IL1A (100961897): interleukin-1 alpha [K04383]
  IL1B (100944877): interleukin-1 beta [K04519]
  TGFB1 (100949640): transforming growth factor beta-1 isoform X2 [K13375]
  TGFB2 (100956747): transforming growth factor beta-2 isoform X2 [K13376]
  TGFB3 (100955213): transforming growth factor beta-3 [K13377]
  TNFRSF1A (100955892): tumor necrosis factor receptor superfamily member 1A [K03158]
  IL1R1 (100959140): interleukin-1 receptor type 1 [K04386]
  IL1RAP (100952305): interleukin-1 receptor accessory protein isoform X1 [K04723]
  TGFBR1 (100953115): TGF-beta receptor type-1 isoform X1 [K04674; EC 2.7.11.30]
  TGFBR2 (100960821): TGF-beta receptor type-2 isoform X2 [K04388; EC 2.7.11.30]
  FASLG (100951008): tumor necrosis factor ligand superfamily member 6 isoform X1 [K04389]
  FAS (100957582): tumor necrosis factor receptor superfamily member 6 [K04390]
  CD14 (100958429): monocyte differentiation antigen CD14 [K04391]
  RAC1 (100951369): ras-related C3 botulinum toxin substrate 1 [K04392]
  RAC2 (100957182): ras-related C3 botulinum toxin substrate 2 [K07860]
  RAC3 (100948274): ras-related C3 botulinum toxin substrate 3 [K07861]
  100947706: cell division control protein 42 homolog [K04393]
  CDC42 (100950992): cell division control protein 42 homolog [K04393]
  TRADD (100952230): tumor necrosis factor receptor type 1-associated DEATH domain protein [K03171]
  CASP3 (100961435): caspase-3 [K02187; EC 3.4.22.56]
  TRAF2 (100966378): TNF receptor-associated factor 2 [K03173; EC 2.3.2.27]
  DAXX (100966127): death domain-associated protein 6 [K02308]
  MYD88 (100948454): myeloid differentiation primary response protein MyD88 [K04729]
  IRAK1 (100951843): interleukin-1 receptor-associated kinase 1 [K04730; EC 2.7.11.1]
  IRAK4 (100956612): interleukin-1 receptor-associated kinase 4 isoform X1 [K04733; EC 2.7.11.1]
  TRAF6 (100945817): TNF receptor-associated factor 6 [K03175; EC 2.3.2.27]
  GADD45B (100946928): growth arrest and DNA damage-inducible protein GADD45 beta [K04402]
  GADD45A (100950782): growth arrest and DNA damage-inducible protein GADD45 alpha [K04402]
  GADD45G (100950842): growth arrest and DNA damage-inducible protein GADD45 gamma isoform X2 [K04402]
  TAB1 (100949838): TGF-beta-activated kinase 1 and MAP3K7-binding protein 1 [K04403]
  TAB2 (100955970): TGF-beta-activated kinase 1 and MAP3K7-binding protein 2 [K04404]
  ECSIT (100952020): evolutionarily conserved signaling intermediate in Toll pathway, mitochondrial isoform X1 [K04405]
  MAP4K3 (100957869): mitogen-activated protein kinase kinase kinase kinase 3 [K04406; EC 2.7.11.1]
  MAP4K4 (100947260): mitogen-activated protein kinase kinase kinase kinase 4 isoform X15 [K04407; EC 2.7.11.1]
  MAP4K1 (100963642): mitogen-activated protein kinase kinase kinase kinase 1 [K04408; EC 2.7.11.1]
  PAK1 (100950236): serine/threonine-protein kinase PAK 1 [K04409; EC 2.7.11.1]
  PAK2 (100967098): serine/threonine-protein kinase PAK 2 [K04410; EC 2.7.11.1]
  STK4 (100959420): serine/threonine-protein kinase 4 [K04411]
  STK3 (100964932): serine/threonine-protein kinase 3 [K04412]
  MAP4K2 (100944553): mitogen-activated protein kinase kinase kinase kinase 2 [K04414; EC 2.7.11.1]
  MAP3K8 (100953651): mitogen-activated protein kinase kinase kinase 8 [K04415; EC 2.7.11.25]
  MAP3K1 (100957675): mitogen-activated protein kinase kinase kinase 1 isoform X1 [K04416; EC 2.7.11.25]
  MAP3K11 (100957362): mitogen-activated protein kinase kinase kinase 11 [K04419; EC 2.7.11.25]
  MAP3K2 (100959913): mitogen-activated protein kinase kinase kinase 2 [K04420; EC 2.7.11.25]
  MAP3K3 (100944704): mitogen-activated protein kinase kinase kinase 3 [K04421; EC 2.7.11.25]
  MAP3K9 (100941407): mitogen-activated protein kinase kinase kinase 9 [K04417; EC 2.7.11.25]
  MAP3K10 (100960652): mitogen-activated protein kinase kinase kinase 10 [K04418; EC 2.7.11.25]
  MAP3K21 (100962397): mitogen-activated protein kinase kinase kinase 21 isoform X1 [K17534; EC 2.7.11.25]
  MAP3K12 (100966986): mitogen-activated protein kinase kinase kinase 12 [K04423; EC 2.7.11.25]
  MAP3K13 (100964785): mitogen-activated protein kinase kinase kinase 13 [K04422; EC 2.7.11.25]
  MAP3K20 (100943238): mitogen-activated protein kinase kinase kinase 20 isoform X1 [K04424; EC 2.7.11.25]
  MAP3K6 (100949934): mitogen-activated protein kinase kinase kinase 6 isoform X1 [K04425; EC 2.7.11.25]
  MAP3K5 (100943232): mitogen-activated protein kinase kinase kinase 5 isoform X1 [K04426; EC 2.7.11.25]
  MAP3K7 (100962907): mitogen-activated protein kinase kinase kinase 7 isoform X1 [K04427; EC 2.7.11.25]
  MAP3K4 (100949460): mitogen-activated protein kinase kinase kinase 4 isoform X2 [K04428; EC 2.7.11.25]
  TAOK2 (100959460): serine/threonine-protein kinase TAO2 isoform X4 [K04429; EC 2.7.11.1]
  TAOK1 (100943679): serine/threonine-protein kinase TAO1 isoform X1 [K04429; EC 2.7.11.1]
  TAOK3 (100944934): serine/threonine-protein kinase TAO3 isoform X1 [K04429; EC 2.7.11.1]
  MAP2K4 (100945898): dual specificity mitogen-activated protein kinase kinase 4 isoform X4 [K04430; EC 2.7.12.2]
  MAP2K7 (100966900): dual specificity mitogen-activated protein kinase kinase 7 isoform X4 [K04431; EC 2.7.12.2]
  MAP2K3 (100955929): dual specificity mitogen-activated protein kinase kinase 3 isoform X2 [K04432; EC 2.7.12.2]
  MAP2K6 (100962457): dual specificity mitogen-activated protein kinase kinase 6 [K04433; EC 2.7.12.2]
  MAPK8IP1 (100953493): C-Jun-amino-terminal kinase-interacting protein 1 [K04434]
  MAPK8IP2 (100958867): C-Jun-amino-terminal kinase-interacting protein 2 [K04435]
  MAPK8IP3 (100944518): C-Jun-amino-terminal kinase-interacting protein 3 isoform X2 [K04436]
  FLNA (100953848): filamin-A isoform X2 [K04437]
  CRK (100958636): adapter molecule crk isoform X1 [K04438]
  CRKL (100951208): crk-like protein [K04438]
  ARRB1 (100946246): beta-arrestin-1 [K04439]
  ARRB2 (100954933): beta-arrestin-2 isoform X1 [K04439]
  MAPK9 (100957169): mitogen-activated protein kinase 9 isoform X1 [K04440; EC 2.7.11.24]
  MAPK8 (100967053): mitogen-activated protein kinase 8 isoform X1 [K04440; EC 2.7.11.24]
  MAPK10 (100960275): mitogen-activated protein kinase 10 isoform X1 [K04440; EC 2.7.11.24]
  MAPK14 (100956269): mitogen-activated protein kinase 14 isoform X1 [K04441; EC 2.7.11.24]
  MAPK13 (100957118): mitogen-activated protein kinase 13 [K04441; EC 2.7.11.24]
  MAPK11 (100963993): mitogen-activated protein kinase 11 isoform X2 [K04441; EC 2.7.11.24]
  MAPK12 (100964304): mitogen-activated protein kinase 12 [K04441; EC 2.7.11.24]
  MAPKAPK5 (100948121): MAP kinase-activated protein kinase 5 isoform X2 [K04442; EC 2.7.11.1]
  MAPKAPK2 (100966784): MAP kinase-activated protein kinase 2 [K04443; EC 2.7.11.1]
  MAPKAPK3 (100940882): MAP kinase-activated protein kinase 3 [K04444; EC 2.7.11.1]
  RPS6KA5 (100964034): ribosomal protein S6 kinase alpha-5 [K04445; EC 2.7.11.1]
  RPS6KA4 (100941075): ribosomal protein S6 kinase alpha-4 isoform X1 [K16510; EC 2.7.11.1]
  CDC25B (100962357): M-phase inducer phosphatase 2 isoform X2 [K05866; EC 3.1.3.48]
  NFATC1 (100940498): nuclear factor of activated T-cells, cytoplasmic 1 isoform X1 [K04446]
  NFATC3 (100966615): nuclear factor of activated T-cells, cytoplasmic 3 [K17333]
  JUN (100965098): transcription factor AP-1 [K04448]
  JUND (100957768): transcription factor jun-D [K04449]
  ATF2 (100966891): cyclic AMP-dependent transcription factor ATF-2 [K04450]
  TP53 (100963622): cellular tumor antigen p53 [K04451]
  DDIT3 (100956595): DNA damage-inducible transcript 3 protein [K04452]
  MAX (100943049): protein max isoform X1 [K04453]
  MEF2C (100959309): myocyte-specific enhancer factor 2C isoform X2 [K04454]
  HSPB1 (100940733): heat shock protein beta-1 [K04455]
  AKT2 (100959825): RAC-beta serine/threonine-protein kinase isoform X1 [K04456; EC 2.7.11.1]
  AKT3 (100955276): RAC-gamma serine/threonine-protein kinase [K04456; EC 2.7.11.1]
  AKT1 (100945977): RAC-alpha serine/threonine-protein kinase [K04456; EC 2.7.11.1]
  PPM1A (100965314): protein phosphatase 1A [K04457; EC 3.1.3.16]
  PTPRR (100950652): receptor-type tyrosine-protein phosphatase R isoform X1 [K04458; EC 3.1.3.48]
  PTPN5 (100946875): tyrosine-protein phosphatase non-receptor type 5 isoform X2 [K18018; EC 3.1.3.48]
  PTPN7 (100961546): tyrosine-protein phosphatase non-receptor type 7 [K18019; EC 3.1.3.48]
  DUSP1 (100945193): dual specificity protein phosphatase 1 [K21278; EC 3.1.3.16, 3.1.3.48]
  DUSP8 (100964438): dual specificity protein phosphatase 8 [K04459; EC 3.1.3.16, 3.1.3.48]
  DUSP4 (100941794): dual specificity protein phosphatase 4 [K04459; EC 3.1.3.16, 3.1.3.48]
  DUSP16 (100963229): dual specificity protein phosphatase 16 [K04459; EC 3.1.3.16, 3.1.3.48]
  DUSP2 (100951294): dual specificity protein phosphatase 2 isoform X2 [K04459; EC 3.1.3.16, 3.1.3.48]
  DUSP5 (100952920): dual specificity protein phosphatase 5 [K04459; EC 3.1.3.16, 3.1.3.48]
  DUSP7 (100945252): dual specificity protein phosphatase 7 [K04459; EC 3.1.3.16, 3.1.3.48]
  DUSP6 (100949185): dual specificity protein phosphatase 6 [K21946; EC 3.1.3.16, 3.1.3.48]
  DUSP9 (100946280): dual specificity protein phosphatase 9 isoform X3 [K18498; EC 3.1.3.16, 3.1.3.48]
  DUSP10 (100941455): dual specificity protein phosphatase 10 [K20216; EC 3.1.3.16, 3.1.3.48]
  DUSP3 (100945236): dual specificity protein phosphatase 3 [K17614; EC 3.1.3.16, 3.1.3.48]
  PPP5C (100967030): serine/threonine-protein phosphatase 5 [K04460; EC 3.1.3.16]
  PPM1B (100940924): protein phosphatase 1B isoform X3 [K04461; EC 3.1.3.16]
  100945458: heat shock 70 kDa protein 1 [K03283]
  HSPA6 (100959513): LOW QUALITY PROTEIN: heat shock 70 kDa protein 6 [K03283]
  HSPA8 (100956095): heat shock cognate 71 kDa protein [K03283]
  HSPA1L (100945147): heat shock 70 kDa protein 1-like [K03283]
  100946722: heat shock 70 kDa protein 1 [K03283]
  MECOM (100951161): MDS1 and EVI1 complex locus protein EVI1 isoform X1 [K04462; EC 2.1.1.367]
  MAP2K5 (100963374): dual specificity mitogen-activated protein kinase kinase 5 isoform X2 [K04463; EC 2.7.12.2]
  MAPK7 (100962878): mitogen-activated protein kinase 7 [K04464; EC 2.7.11.24]
  NR4A1 (100956281): nuclear receptor subfamily 4 group A member 1 isoform X2 [K04465]
  MAP3K14 (100957606): mitogen-activated protein kinase kinase kinase 14 [K04466; EC 2.7.11.25]
  CHUK (100949554): inhibitor of nuclear factor kappa-B kinase subunit alpha isoform X1 [K04467; EC 2.7.11.10]
  IKBKB (100946157): inhibitor of nuclear factor kappa-B kinase subunit beta [K07209; EC 2.7.11.10]
  IKBKG (100958883): NF-kappa-B essential modulator isoform X1 [K07210]
  NLK (100956941): serine/threonine-protein kinase NLK [K04468; EC 2.7.11.24]
  NFKB1 (100951061): nuclear factor NF-kappa-B p105 subunit isoform X1 [K02580]
  NFKB2 (100963289): nuclear factor NF-kappa-B p100 subunit [K04469]
  RELA (100957990): transcription factor p65 isoform X3 [K04735]
  RELB (100962411): transcription factor RelB isoform X1 [K09253]

## Compounds on the reference map, across all species
Calcium cation; Diacylglycerol; Lipopolysaccharide; 3',5'-Cyclic AMP; D-myo-Inositol 1,4,5-trisphosphate

## Related pathways
  Phosphatidylinositol signaling system; Cell cycle; p53 signaling pathway; Apoptosis; Wnt signaling pathway; TNF signaling pathway
